One subsystem of EMBL GEMs Nitrosomonas communis Nm2, a genome-scale metabolic model of Nitrosomonas communis Nm2: 3 reactions and 2 genes.
The model file names no subsystems; reactions are grouped by the subsystem or pathway that their identifiers have in BiGG, VMH, KEGG or MetaCyc, so a group may be only a fragment of its pathway.

reaction | equation | compartment | EC | gene rule | PMID
DCTP deaminase | CTP + H+ + H2O → Ammonium + UTP | cytosol | 3.5.4.13 | WP_046850625.1 | -
Nucleoside-triphosphatase (UTP) | H2O + UTP → H+ + Phosphate + UDP | cytosol | 3.6.1.5 | WP_052752206.1 | -
Pyruvate kinase(5) | H+ + IDP + Phosphoenolpyruvate → ITP + Pyruvate | cytosol | 2.7.1.40 | - | -

Genes: WP_046850625.1, WP_052752206.1

Subsystem: Pyrimidine metabolism